UDP-alpha-D-glucuronate biosynthesis in Niastella yeongjuensis

Class: Nucleotide-sugar biosynthesis. Proteins placed by automatic annotation (unreviewed entries).

Sub-pathway: UDP-alpha-D-glucuronate from UDP-alpha-D-glucose
Step 1 of 1: UDP-glucose 6-dehydrogenase (EC 1.1.1.22). Genes: A4H97_27650 (A0A1V9EYW0), A4H97_24440 (A0A1V9F395)
  UDP-alpha-D-glucose + 2 NAD(+) + H2O = UDP-alpha-D-glucuronate + 2 NADH + 3 H(+) [RHEA:23596]
